N(7)-methylguanine-tRNA biosynthesis in Exophiala dermatitidis NIH/UT8656

Class: tRNA modification. Proteins placed by automatic annotation (unreviewed entries).

Member: tRNA (guanine(46)-N(7))-methyltransferase (EC 2.1.1.33). Genes: TRM8 (HMPREF1120_00022, H6BKZ4)
  guanosine(46) in tRNA + S-adenosyl-L-methionine = N(7)-methylguanosine(46) in tRNA + S-adenosyl-L-homocysteine [RHEA:42708]
Other members. Genes: HMPREF1120_08231 (H6C836)
